Exopolysaccharide biosynthesis - Woeseia oceani
KEGG pathway woc00543
Organism: Woeseia oceani (Prokaryotes > Bacteria > other Gammaproteobacteria > Woeseia)
Derived from the reference map by orthology, which does not show that the pathway is active here.
Class: Metabolism > Glycan biosynthesis and metabolism

Genes
  BA177_06695: hypothetical protein [K02851; EC 2.7.8.33, 2.7.8.35]
  BA177_06895: acyltransferase [K19294]
  BA177_06860: hypothetical protein [K21001]
